L-valine degradation in Lophium mytilinum

Class: Amino-acid degradation. Proteins placed by automatic annotation (unreviewed entries).

Member: 3-hydroxyisobutyrate dehydrogenase (EC 1.1.1.31). Genes: BU16DRAFT_458085 (A0A6A6QYA0)
  3-hydroxy-2-methylpropanoate + NAD(+) = 2-methyl-3-oxopropanoate + NADH + H(+) [RHEA:17681]
